phaeogem Fistulifera solaris: vitamin E biosynthesis (tocotrienols)
Organism: Fistulifera solaris
6 reactions and 8 genes.

1. homogentisate phytyltransferase / homogentisate geranylgeranyltransferase
   geranylgeranyl diphosphate + homogentisate + H+ -> diphosphate + 2-methyl-6-geranylgeranyl-1,4-benzoquinol + CO2  (cytosol)
   Genes: FisN_25Lh184 and FisN_25Hh184

2. S-adenosyl-L-methionine:6-geranylgeranyl-2-methylbenzene-1,4-diol C3-methyltransferase
   2-methyl-6-geranylgeranyl-1,4-benzoquinol + S-adenosyl-L-methionine -> S-adenosyl-L-homocysteine + 2,3-dimethyl-6-geranylgeranyl-1,4-benzoquinol + H+  (cytosol)
   Genes: (FisN_11Hh079 and FisN_11Lh079) or (FisN_24Lh188 and FisN_24Hh188)

3. tocopherol cyclase
   2,3-dimethyl-6-geranylgeranyl-1,4-benzoquinol -> γ-tocotrienol  (cytosol)
   Genes: FisN_1Lh166 and FisN_1Hh166

4. tocopherol O-methyltransferase
   S-adenosyl-L-methionine + γ-tocotrienol -> S-adenosyl-L-homocysteine + α-tocotrienol + H+  (cytosol)
   Genes: (FisN_24Lh188 and FisN_24Hh188) or (FisN_11Hh079 and FisN_11Lh079)

5. tocopherol cyclase
   2-methyl-6-geranylgeranyl-1,4-benzoquinol -> δ-tocotrienol  (cytosol)
   Genes: FisN_1Lh166 and FisN_1Hh166

6. tocopherol O-methyltransferase
   S-adenosyl-L-methionine + δ-tocotrienol -> S-adenosyl-L-homocysteine + β-tocotrienol + H+  (cytosol)
   Genes: (FisN_24Lh188 and FisN_24Hh188) or (FisN_11Hh079 and FisN_11Lh079)

Genes: FisN_11Hh079, FisN_11Lh079, FisN_24Lh188, FisN_24Hh188, FisN_1Lh166, FisN_1Hh166, FisN_25Lh184, FisN_25Hh184